One subsystem of AGORA2 Actinomyces cardiffensis F0333, a genome-scale metabolic model of Actinomyces cardiffensis F0333, version 2.01: 20 reactions and 11 genes.

1. Hydroxybenzoate octaprenyltransferase, EC 2.5.1.39
   4-hydroxybenzoate + all-trans-Octaprenyl diphosphate => 3-Octaprenyl-4-hydroxybenzoate + Diphosphate  (cytosol)
   MetaNetX MNXR55621

2. Octaprenyl-hydroxybenzoate decarboxylase, EC 4.1.1.-
   3-Octaprenyl-4-hydroxybenzoate + H+ => 2-Octaprenylphenol + CO2  (cytosol)
   MetaNetX MNXR3978

3. 2-Octaprenylphenol hydroxylase (anaerobic)
   2-Octaprenylphenol + 2 ATP + 3 H2O + NAD+ => 2-Octaprenyl-6-hydroxyphenol + 2 ADP + 3 H+ + NADH + 2 phosphate  (cytosol)
   MetaNetX MNXR3981

4. 2-octaprenyl-6-hydroxyphenol methylase, EC 2.1.1.222, 2.1.1.64
   2-Octaprenyl-6-hydroxyphenol + S-Adenosyl-L-methionine => 2-Octaprenyl-6-methoxyphenol + S-Adenosyl-L-homocysteine + H+  (cytosol)
   MetaNetX MNXR3953

5. 2-octaprenyl-6-methoxyphenol hydroxylase (anaerobic), EC 1.14.13.-
   2-Octaprenyl-6-methoxyphenol + 2 ATP + 3 H2O + NAD+ => 2-Octaprenyl-6-methoxy-1,4-benzoquinol + 2 ADP + 3 H+ + NADH + 2 phosphate  (cytosol)

6. 2-Octaprenyl-6-methoxy-benzoquinol methylase, EC 2.1.1.201
   2-Octaprenyl-6-methoxy-1,4-benzoquinol + S-Adenosyl-L-methionine => 2-Octaprenyl-3-methyl-6-methoxy- 1,4-benzoquinol + S-Adenosyl-L-homocysteine + H+  (cytosol)
   Genes: 888050.3.peg.1190
   MetaNetX MNXR69584

7. 2-Octaprenyl-3-methyl-6-methoxy-1,4-benzoquinol hydroxylase (anaerobic), EC 1.14.13.-
   2-Octaprenyl-3-methyl-6-methoxy- 1,4-benzoquinol + 2 ATP + 3 H2O + NAD+ => 2-Octaprenyl-3-methyl-5-hydroxy-6-methoxy-1,4-benzoquinol + 2 ADP + 3 H+ + NADH + 2 phosphate  (cytosol)
   MetaNetX MNXR69587

8. 3-Dimethylubiquinonol 3-methyltransferase, EC 2.1.1.64
   2-Octaprenyl-3-methyl-5-hydroxy-6-methoxy-1,4-benzoquinol + S-Adenosyl-L-methionine => S-Adenosyl-L-homocysteine + H+ + Ubiquinol-8  (cytosol)
   MetaNetX MNXR1632

9. S-adenosylmethione:2-demthylmenaquinone methyltransferase (menaquinone 8)
   2-Demethylmenaquinone 8 + S-Adenosyl-L-methionine <=> S-Adenosyl-L-homocysteine + H+ + Menaquinone 8  (cytosol)
   Genes: 888050.3.1190.peg
   MetaNetX MNXR68360

10. 2-heptaprenyl-1,4-naphthoquinone methyltransferase (EC 2.1.1.163), EC 2.1.1.-
   S-Adenosyl-L-methionine + Demethylphylloquinone <=> S-Adenosyl-L-homocysteine + H+ + phylloquinone  (cytosol)
   Genes: g.32379.CDS.1864 or g.32379.CDS.1864
   MetaNetX MNXR74897

11. isochorismate synthase, EC 5.4.99.6
   chorismate <=> Isochorismate  (cytosol)
   Genes: 888050.3.1189.peg
   MetaNetX MNXR3070

12. 2-succinyl-5-enolpyruvyl-6-hydroxy-3-cyclohexene-1-carboxylic-acid synthase, EC 2.2.1.9
   2-Oxoglutarate + H+ + Isochorismate => 2-Succinyl-5-enolpyruvyl-6-hydroxy-3-cyclohexene-1-carboxylate + CO2  (cytosol)
   Genes: 888050.3.1187.peg
   MetaNetX MNXR57284

13. O-succinylbenzoate-CoA synthase, EC 4.2.1.-
   2-Succinyl-6-hydroxy-2,4-cyclohexadiene-1-carboxylate => H2O + o-Succinylbenzoate  (cytosol)
   Genes: 888050.3.1186.peg
   MetaNetX MNXR4945

14. o-succinylbenzoate-CoA ligase, EC 6.2.1.26
   ATP + CoA + o-Succinylbenzoate => AMP + Diphosphate + O-Succinylbenzoyl-CoA  (cytosol)
   Genes: 888050.3.1183.peg
   MetaNetX MNXR4944

15. 1,4-dihydroxy-2-naphthoyl-CoA synthase
   H+ + O-Succinylbenzoyl-CoA => 1,4-Dihydroxy-2-naphthoyl-CoA + H2O  (cytosol)
   Genes: 888050.3.peg.1184

16. naphthoate synthase, EC 4.1.3.36
   O-Succinylbenzoyl-CoA => CoA + 1,4-Dihydroxy-2-naphthoate  (cytosol)
   Genes: 888050.3.1184.peg
   MetaNetX MNXR3857

17. 1,4-dihydroxy-2-naphthoate octaprenyltransferase (EC 2.5.1.74)
   1,4-Dihydroxy-2-naphthoate + Phytyl diphosphate <=> CO2 + Demethylphylloquinone + H+ + Diphosphate  (cytosol)
   Genes: g.32379.CDS.1239
   MetaNetX MNXR74896

18. 1,4-dihydroxy-2-naphthoate octaprenyltransferase
   1,4-Dihydroxy-2-naphthoate + all-trans-Octaprenyl diphosphate => 2-Demethylmenaquinone 8 + CO2 + H+ + Diphosphate  (cytosol)
   Genes: 888050.3.1182.peg

19. 1,4-dihydroxy-2-naphthoate octaprenyltransferase, EC 2.5.1.74
   1,4-Dihydroxy-2-naphthoate + H+ + all-trans-Octaprenyl diphosphate => 2-Demethylmenaquinol 8 + CO2 + Diphosphate  (cytosol)
   Genes: g.32379.CDS.1239
   MetaNetX MNXR55224

20. S-adenosylmethione:2-demthylmenaquinole methyltransferase (menaquinone 8), EC 2.1.1.163
   2-Demethylmenaquinol 8 + S-Adenosyl-L-methionine => S-Adenosyl-L-homocysteine + H+ + Menaquinol 8  (cytosol)
   Genes: 888050.3.peg.1190
   MetaNetX MNXR710

Genes: 888050.3.peg.1190, 888050.3.1190.peg, g.32379.CDS.1239, 888050.3.1182.peg, 888050.3.peg.1184, 888050.3.1189.peg, 888050.3.1184.peg, g.32379.CDS.1864, 888050.3.1187.peg, 888050.3.1183.peg, 888050.3.1186.peg

Subsystem: Ubiquinone and other terpenoid-quinone biosynthesis